beta-Lactam resistance - Ralstonia wenshanensis
KEGG pathway rwe01501
Organism: Ralstonia wenshanensis (Prokaryotes > Bacteria > Betaproteobacteria > Ralstonia)
The steps and any description are KEGG's general ones. This genome's genes are matched to them by orthology.
Only part of this genome's gene assignments is listed here.
Class: Human Diseases > Drug resistance: antimicrobial

Interactions and regulation (reference wiring, genes placed by orthology)
  blaOXA inhibits beta-Lactam antibiotics.
  beta-Lactam antibiotics inhibits KOL96_21725 [mrcA], mrdA, KOL96_21070 [ftsI] and the complex of KOL96_07340 [acrB]/KOL96_24455 [acrB]/KOL96_12255 [mexY] + KOL96_00630 [acrA]/KOL96_12250 [mexX] + adeC group (adeC, KOL96_11260 [tolC], KOL96_01065 [oprM], KOL96_24460 [oprM]).

Genes
  nagZ (KOL96_12700): beta-N-acetylhexosaminidase [K01207; EC 3.2.1.52]
  KOL96_00630: efflux RND transporter periplasmic adaptor subunit [K03585]
  KOL96_21070: penicillin-binding protein 2 [K03587; EC 3.4.16.4]
  KOL96_21725: penicillin-binding protein 1A [K05366; EC 2.4.99.28, 3.4.16.4]
  mrdA (KOL96_24165): penicillin-binding protein 2 [K05515; EC 3.4.16.4]
  KOL96_11260: TolC family outer membrane protein [K12340]
  blaOXA (KOL96_03365): OXA-60 family carbapenem-hydrolyzing class D beta-lactamase [K17838, K21277; EC 3.5.2.6, 3.5.2.6]
  blaOXA (KOL96_04500): OXA-22 family class D beta-lactamase [K17838, K21276; EC 3.5.2.6, 3.5.2.6]
  KOL96_12250: efflux RND transporter periplasmic adaptor subunit [K18094]
  KOL96_12255: multidrug efflux RND transporter permease subunit [K18095]
  KOL96_07340: efflux RND transporter permease subunit [K18138]
  KOL96_24455: efflux RND transporter permease subunit [K18138]
  adeC (KOL96_00620): AdeC/AdeK/OprM family multidrug efflux complex outer membrane factor [K18139]
  KOL96_01065: efflux transporter outer membrane subunit [K18139]
  KOL96_24460: efflux transporter outer membrane subunit [K18139]
  KOL96_07440: RNA ligase RtcB family protein [K18148]

Modules complete in this genome
  Carbapenem resistance (M00851)
